beta-Lactam resistance - Campylobacter sp. RM16704
KEGG pathway camr01501
Organism: Campylobacter sp. RM16704 (Prokaryotes > Bacteria > Campylobacterota > Campylobacter)
Genes are placed on KEGG's reference pathway by orthology. The organism may not use every step.
Class: Human Diseases > Drug resistance: antimicrobial

Interactions and regulation (reference wiring, genes placed by orthology):
* Key: -> activation, -| inhibition, => induced expression, =| repressed expression, --- binding, -+- dissociation, ..> indirect effect, -/- lost interaction, ... state change.
* CAQ16704_1391 [blaOXA-493] -| beta-Lactam antibiotics
* beta-Lactam antibiotics -| pbpA; pbpC; ftsI; the complex of cmeB + cmeA + cmeC/CAQ16704_0975 [tolC]

Genes:
* cmeA (CAQ16704_1564): multidrug efflux system CmeABC, periplasmic fusion protein CmeA [K03585]
* cmeB (CAQ16704_1565): multidrug efflux system CmeABC, inner membrane drug transporter CmeB [K18138]
* cmeC (CAQ16704_1566): multidrug efflux system CmeABC, outer membrane lipoprotein CmeC [K18139]
* CAQ16704_0975: efflux system, outer membrane component [K12340]
* pbpA (CAQ16704_1063): penicillin-binding protein 1A [K05366; EC 2.4.99.28, 3.4.16.4]
* pbpC (CAQ16704_0697): penicillin-binding protein 2 [K05515; EC 3.4.16.4]
* ftsI (CAQ16704_1055): cell division protein FtsI/penicillin-binding protein [K03587; EC 3.4.16.4]
* CAQ16704_1391: class D beta-lactamase [K22333; EC 3.5.2.6]
